# Pedobacter aquae CJ43

Carbohydrate-active enzymes of this genome, by CAZy family (locus or protein name [GenBank protein]).
Taxonomy ID: 2605747
Lineage: cellular organisms; Bacteria; Pseudomonadati; FCB group; Bacteroidota/Chlorobiota group; Bacteroidota; Sphingobacteriia; Sphingobacteriales; Sphingobacteriaceae; Pedobacter
Glycoside Hydrolases (GH) in 122 proteins; GlycosylTransferases (GT) in 59 proteins; Polysaccharide Lyases (PL) in 21 proteins; Carbohydrate Esterases (CE) in 17 proteins; Carbohydrate-Binding Modules (CBM) in 20 proteins

GH1 (2): FYC62_03420 [QEK50825.1]; FYC62_06730 [QEK51396.1]
GH2 (8): FYC62_03745 [QEK50882.1]; FYC62_06740 [QEK51397.1]; FYC62_06485 [QEK51354.1]; FYC62_06750 [QEK51399.1]; FYC62_06650 [QEK51382.1]; FYC62_06390 [QEK51336.1]; FYC62_08635 [QEK51719.1]; FYC62_16780 [QEK53149.1]
GH2+CBM57+CBM97 (1): FYC62_03680 [QEK50871.1]
GH3 (7): FYC62_01060 [QEK50414.1]; FYC62_06765 [QEK51402.1]; FYC62_10540 (BglX) [QEK52044.1]; FYC62_02385 [QEK50640.1]; FYC62_08605 [QEK51713.1]; FYC62_12840 [QEK52440.1]; FYC62_12670 [QEK52410.1]
GH8 (1): FYC62_01085 [QEK50418.1]
GH10 (4): FYC62_01130 [QEK50424.1]; FYC62_08610 [QEK51714.1]; FYC62_08620 [QEK51716.1]; FYC62_09270 [QEK53290.1]
GH10+CBMnc+CBMnc+GH10 (1): FYC62_01170 [QEK50430.1]
GH13 (1): FYC62_04690 (TreZ) [QEK51047.1]
GH13+GH77 (1): FYC62_04695 (TreY) [QEK51048.1]
GH15 (1): FYC62_12800 [QEK52434.1]
GH16 (3): FYC62_16515 [QEK53102.1]; FYC62_12845 [QEK53329.1]; FYC62_13670 [QEK52585.1]
GH19 (1): FYC62_12895 [QEK52449.1]
GH20 (3): FYC62_06430 [QEK51343.1]; FYC62_06760 [QEK51401.1]; FYC62_05980 [QEK53246.1]
GH23 (1): FYC62_10270 [QEK51993.1]
GH23+CBM50+CBM50 (1): FYC62_11420 [QEK52174.1]
GH25 (1): FYC62_05175 [QEK51132.1]
GH28 (4): FYC62_06645 [QEK51381.1]; FYC62_03670 [QEK50869.1]; FYC62_16310 [QEK53064.1]; FYC62_16395 [QEK53079.1]
GH29 (5): FYC62_07830 [QEK51578.1]; FYC62_12760 [QEK52427.1]; FYC62_16405 [QEK53365.1]; FYC62_16410 [QEK53081.1]; FYC62_07745 [QEK53267.1]
GH31 (2): FYC62_16930 [QEK53179.1]; FYC62_16385 [QEK53077.1]
GH32 (2): FYC62_16595 [QEK53117.1]; FYC62_16605 [QEK53119.1]
GH32+CBM38+GH32 (1): FYC62_16600 [QEK53118.1]
GH33 (1): FYC62_03760 [QEK53221.1]
GH43 (10): FYC62_02775 [QEK50709.1]; FYC62_06560 [QEK51366.1]; FYC62_03735 [QEK50880.1]; FYC62_01055 [QEK50413.1]; FYC62_01105 [QEK50421.1]; FYC62_06590 [QEK51372.1]; FYC62_06540 [QEK51363.1]; FYC62_09280 [QEK51816.1]; FYC62_02780 [QEK53207.1]; FYC62_06550 [QEK53253.1]
GH43+CBM6 (2): FYC62_01115 [QEK50422.1]; FYC62_01100 [QEK50420.1]
GH43+CBM91 (6): FYC62_01135 [QEK50425.1]; FYC62_04245 [QEK50973.1]; FYC62_09285 [QEK51817.1]; FYC62_10675 [QEK52067.1]; FYC62_16290 [QEK53060.1]; FYC62_01110 [QEK53194.1]
GH50 (1): FYC62_08615 [QEK51715.1]
GH51 (2): FYC62_06555 [QEK51365.1]; FYC62_06545 [QEK51364.1]
GH65 (1): FYC62_09355 [QEK51828.1]
GH67 (1): FYC62_09265 [QEK51814.1]
GH73+CBM50 (1): FYC62_13920 [QEK52630.1]
GH78 (1): FYC62_06400 [QEK51338.1]
GH88 (4): FYC62_03965 [QEK50920.1]; FYC62_04765 [QEK51061.1]; FYC62_06770 [QEK51403.1]; FYC62_16390 [QEK53078.1]
GH89 (2): FYC62_04805 (fragment) [QEK51069.1]; FYC62_04800 (fragment) [QEK51068.1]
GH95 (6): FYC62_03675 [QEK50870.1]; FYC62_01075 [QEK50416.1]; FYC62_06705 [QEK51392.1]; FYC62_16430 (fragment) [QEK53085.1]; FYC62_16370 [QEK53074.1]; FYC62_16375 [QEK53075.1]
GH97 (1): FYC62_01095 [QEK53193.1]
GH105 (2): FYC62_06605 [QEK51374.1]; FYC62_16315 [QEK53065.1]
GH106 (2): FYC62_06655 [QEK51383.1]; FYC62_03800 [QEK53222.1]
GH109 (1): FYC62_04830 [QEK51073.1]
GH113 (1): FYC62_02880 [QEK50726.1]
GH115 (2): FYC62_09275 [QEK51815.1]; FYC62_06660 [QEK51384.1]
GH117 (1): FYC62_16400 [QEK53080.1]
GH127 (1): FYC62_03805 [QEK53223.1]
GH128 (2): FYC62_16510 [QEK53101.1]; FYC62_16485 (fragment) [QEK53096.1]
GH136 (1): FYC62_16530 [QEK53105.1]
GH137 (1): FYC62_06490 [QEK51355.1]
GH138 (1): FYC62_03660 [QEK50867.1]
GH139 (1): FYC62_03950 [QEK50917.1]
GH140 (1): FYC62_03730 [QEK50879.1]
GH141 (1): FYC62_06480 [QEK51353.1]
GH142 (1): FYC62_03665 [QEK50868.1]
GH143 (1): FYC62_03740 [QEK50881.1]
GH144 (1): FYC62_10545 [QEK52045.1]
GH146 (2): FYC62_10670 [QEK52066.1]; FYC62_01090 [QEK50419.1]
GH154 (1): FYC62_04285 [QEK53228.1]
GH159 (1): FYC62_06625 [QEK51378.1]
GH171 (1): FYC62_02240 [QEK50616.1]
GHnc (1): FYC62_08625 [QEK51717.1]
GT1 (1): FYC62_11765 [QEK52238.1]
GT2 (24): FYC62_00600 [QEK50331.1]; FYC62_03510 [QEK50839.1]; FYC62_03280 [QEK50799.1]; FYC62_08595 [QEK51711.1]; FYC62_00580 [QEK50327.1]; FYC62_05440 [QEK51178.1]; FYC62_06940 [QEK51430.1]; FYC62_00585 (fragment) [QEK50328.1]; FYC62_00545 [QEK50320.1]; FYC62_05760 [QEK51233.1]; FYC62_00785 [QEK50365.1]; FYC62_06175 [QEK51298.1]; FYC62_05705 [QEK51222.1]; FYC62_00525 [QEK50316.1]; FYC62_06935 [QEK51429.1]; FYC62_07645 [QEK51549.1]; FYC62_10470 [QEK52030.1]; FYC62_08590 [QEK51710.1]; FYC62_11620 [QEK52211.1]; FYC62_14850 [QEK52799.1]; FYC62_11825 [QEK52250.1]; FYC62_11530 [QEK52195.1]; FYC62_11615 [QEK52210.1]; FYC62_11590 [QEK52205.1]
GT4 (15): FYC62_00605 (fragment) [QEK50332.1]; FYC62_00570 [QEK50325.1]; FYC62_00610 (fragment) [QEK50333.1]; FYC62_00655 [QEK50340.1]; FYC62_00530 (fragment) [QEK50317.1]; FYC62_00615 [QEK50334.1]; FYC62_10285 (BshA) [QEK51996.1]; FYC62_06335 [QEK51326.1]; FYC62_00595 [QEK50330.1]; FYC62_00550 [QEK50321.1]; FYC62_00575 [QEK50326.1]; FYC62_11600 [QEK52207.1]; FYC62_14890 [QEK52807.1]; FYC62_11595 [QEK52206.1]; FYC62_14900 [QEK52809.1]
GT5 (2): FYC62_12340 [QEK52350.1]; FYC62_14300 (fragment) [QEK52701.1]
GT10 (1): FYC62_14360 (fragment) [QEK52711.1]
GT14 (1): FYC62_05730 [QEK51227.1]
GT19 (1): FYC62_08730 (LpxB) [QEK51731.1]
GT20 (1): FYC62_12805 [QEK52435.1]
GT28 (1): FYC62_09760 (MurG) [QEK51899.1]
GT51 (3): FYC62_04560 [QEK51024.1]; FYC62_09570 (MtgA) [QEK51866.1]; FYC62_12795 [QEK52433.1]
GT119 (1): FYC62_09765 [QEK53296.1]
GT121 (1): FYC62_14875 [QEK52804.1]
GT122 (1): FYC62_11605 [QEK52208.1]
GTnc (6): FYC62_00560 [QEK50323.1]; FYC62_00565 [QEK50324.1]; FYC62_02455 [QEK50652.1]; FYC62_05720 [QEK51225.1]; FYC62_06340 [QEK51327.1]; FYC62_11520 [QEK52193.1]
PL1 (3): FYC62_03710 [QEK50876.1]; FYC62_16270 [QEK53056.1]; FYC62_16275 [QEK53057.1]
PL6 (2): FYC62_01005 [QEK50405.1]; FYC62_01010 [QEK53191.1]
PL8 (4): FYC62_06795 [QEK51405.1]; FYC62_10660 [QEK52064.1]; FYC62_06810 [QEK51408.1]; FYC62_06820 [QEK51410.1]
PL9 (3): FYC62_04790 [QEK51066.1]; FYC62_04825 [QEK51072.1]; FYC62_16295 (fragment) [QEK53061.1]
PL11 (3): FYC62_06630 [QEK51379.1]; FYC62_06530 (fragment) [QEK51361.1]; FYC62_06525 (fragment) [QEK51360.1]
PL17 (1): FYC62_00980 [QEK50400.1]
PL29 (1): FYC62_04220 [QEK50969.1]
PL33 (1): FYC62_01275 [QEK50449.1]
PL36 (1): FYC62_04210 [QEK53225.1]
PL38 (1): FYC62_01015 [QEK50406.1]
PL42 (1): neuraminidase [QEK51395.1]
CE2 (1): FYC62_07640 [QEK51548.1]
CE4 (1): FYC62_00075 [QEK50234.1]
CE6 (1): FYC62_01120 [QEK50423.1]
CE7 (1): FYC62_10665 [QEK52065.1]
CE8 (2): FYC62_16285 [QEK53059.1]; FYC62_16300 [QEK53062.1]
CE9 (1): FYC62_03575 (NagA) [QEK50850.1]
CE11 (1): FYC62_13700 [QEK52591.1]
CE12 (4): FYC62_06700 [QEK51391.1]; FYC62_06620 [QEK51377.1]; FYC62_06615 [QEK51376.1]; FYC62_16280 [QEK53058.1]
CE14 (1): FYC62_02195 (Bshb1) [QEK50608.1]
CE19 (1): FYC62_03790 [QEK50889.1]
CE20 (3): FYC62_09290 [QEK51818.1]; FYC62_03955 [QEK50918.1]; FYC62_16545 [QEK53108.1]
CBM4+GH10 (1): FYC62_09295 [QEK51819.1]
CBM48+GH13 (2): FYC62_04685 (GlgX) [QEK51046.1]; FYC62_16940 (GlgB) [QEK53368.1]
CBM50+CBM50 (1): FYC62_08445 [QEK51685.1]
CBM98+CBM48+GH13 (1): FYC62_09345 [QEK53291.1]